# Cytoskeleton organisation > nuclear dynamics > nuclear shape determination > regulatory factor (SUN3/4/5)

Organism: Helianthus annuus
Source: MapMan bin assignment (PLAZA 5.0)

Genes assigned to this bin (3):
- HanXRQChr03g0083371
- HanXRQChr11g0343561
- HanXRQChr17g0534941

Identifier: 20.4.3.4
Parent bin: Cytoskeleton organisation > nuclear dynamics > nuclear shape determination
